Organism: Ferriphaselus amnicola OYT1, genome GCF_000974685.2 (Betaproteobacteria); 5 of 5 orthologous groups of one pathway present.

- GcvP1, Glycine cleavage system protein P (pyridoxal-binding), N-terminal domain (COG0403; EC 1.4.4.2): OYT1_RS00050 (WP_062627267.1, 949 aa)
  N(6)-[(R)-lipoyl]-L-lysyl-[glycine-cleavage complex H protein] + glycine + H(+) = N(6)-[(R)-S(8)-aminomethyldihydrolipoyl]-L-lysyl-[glycine-cleavage complex H protein] + CO2
- GcvP2, Glycine cleavage system protein P (pyridoxal-binding), C-terminal domain (COG1003; EC 1.4.4.2): OYT1_RS00050 (WP_062627267.1, 949 aa)
  N(6)-[(R)-lipoyl]-L-lysyl-[glycine-cleavage complex H protein] + glycine + H(+) = N(6)-[(R)-S(8)-aminomethyldihydrolipoyl]-L-lysyl-[glycine-cleavage complex H protein] + CO2
- GcvT, Glycine cleavage system protein T (aminomethyltransferase) (COG0404; EC 2.1.2.10): OYT1_RS00040 (WP_062627269.1, 360 aa)
  N(6)-[(R)-S(8)-aminomethyldihydrolipoyl]-L-lysyl-[protein] + (6S)-5,6,7,8-tetrahydrofolate = N(6)-[(R)-dihydrolipoyl]-L-lysyl-[protein] + (6R)-5,10-methylene-5,6,7,8-tetrahydrofolate + NH4(+)
- GcvH, Glycine cleavage system protein H (lipoate-binding) (COG0509): OYT1_RS00045 (WP_062627268.1, 129 aa)
- Lpd, Dihydrolipoyl dehydrogenase (COG1249; EC 1.8.1.4): OYT1_RS07045 (WP_062627717.1, 462 aa), OYT1_RS11870 (WP_062626623.1, 595 aa)
  N(6)-[(R)-dihydrolipoyl]-L-lysyl-[protein] + NAD(+) = N(6)-[(R)-lipoyl]-L-lysyl-[protein] + NADH + H(+)

Pathway or system: Glycine cleavage.
